One subsystem of model_violacein_o2 (27410/group-assignment-2021-group_1_vibrio_natriegens_2021), a genome-scale metabolic model of Vibrio natriegens NBRC 15636 = ATCC 14048 = DSM 759: 3 reactions and 4 genes.
The model file names no subsystems; reactions are grouped by the subsystem or pathway that their identifiers have in BiGG, VMH, KEGG or MetaCyc, so a group may be only a fragment of its pathway.

- Choline + NAD+ => Betaine aldehyde + H+ + NADH in the cytosol. Choline dehydrogenase (EC 1.1.1.1), encoded by WP_014232554.1 or WP_014234621.1 or WP_020333794.1.
- D-Alanine + H2O + O2 => Hydrogen peroxide + Ammonium + Pyruvate in the cytosol. D amino acid oxidase (EC 1.4.3.3), encoded by WP_020334812.1.
- H+ + Ammonium hydroxide <=> H2O + Ammonium in the cytosol. NH4OH dissociation, no gene assigned.

Genes: WP_014232554.1, WP_014234621.1, WP_020333794.1, WP_020334812.1

Subsystem: Other Amino Acid Metabolism